# Glycine, serine and threonine metabolism - Ipomoea triloba (trilobed morning glory)
KEGG pathway itr00260
Organism: Ipomoea triloba (trilobed morning glory) (Eukaryotes > Plants > Eudicots > Morning-glory family)
Projected from a reference pathway through KEGG orthologs, so not all of it need apply to this organism.
Class: Metabolism > Amino acid metabolism

Serine is derived from 3-phospho-D-glycerate, an intermediate of glycolysis, and glycine is derived from serine. Threonine is an essential amino acid, which animals cannot synthesize. In bacteria and plants, threonine is derived from aspartate.

Threonine biosynthesis, aspartate => homoserine => threonine (module M00018, complete in this genome):
Step 1: L-Aspartate => 4-Phospho-L-aspartate. ATP + L-Aspartate <=> ADP + 4-Phospho-L-aspartate (R00480, EC 2.7.2.4). Catalysed by aspartate kinase: 116019568, 116021681; bifunctional aspartokinase / homoserine dehydrogenase 1: 116016430, 116032501.
Step 2: 4-Phospho-L-aspartate => L-Aspartate 4-semialdehyde. L-Aspartate 4-semialdehyde + Orthophosphate + NADP+ <=> 4-Phospho-L-aspartate + NADPH + H+ (R02291, EC 1.2.1.11). Catalysed by aspartate-semialdehyde dehydrogenase: 115998041, 116025926.
Step 3: L-Aspartate 4-semialdehyde <=> L-Homoserine. L-Homoserine + NAD+ <=> L-Aspartate 4-semialdehyde + NADH + H+ (R01773, EC 1.1.1.3). Catalysed by bifunctional aspartokinase / homoserine dehydrogenase 1: 116016430, 116032501. Alternatively: L-Homoserine + NADP+ <=> L-Aspartate 4-semialdehyde + NADPH + H+ (R01775, EC 1.1.1.3). Catalysed by bifunctional aspartokinase / homoserine dehydrogenase 1: 116016430, 116032501.
Step 4: L-Homoserine => O-Phospho-L-homoserine. ATP + L-Homoserine <=> ADP + O-Phospho-L-homoserine (R01771, EC 2.7.1.39). Catalysed by homoserine kinase: 115996118, 116012221.
Step 5: O-Phospho-L-homoserine => L-Threonine. O-Phospho-L-homoserine + H2O <=> L-Threonine + Orthophosphate (R01466, EC 4.2.3.1). Catalysed by threonine synthase: 116006543, 116013479, 116032898.

Serine biosynthesis, glycerate-3P => serine (module M00020, complete in this genome):
Step 1: 3-Phospho-D-glycerate <=> 3-Phosphonooxypyruvate. 3-Phospho-D-glycerate + NAD+ <=> 3-Phosphonooxypyruvate + NADH + H+ (R01513, EC 1.1.1.95). Catalysed by D-3-phosphoglycerate dehydrogenase / 2-oxoglutarate reductase: 116010337, 116016803, 116022268.
Step 2: 3-Phosphonooxypyruvate <=> O-Phospho-L-serine. O-Phospho-L-serine + 2-Oxoglutarate <=> 3-Phosphonooxypyruvate + L-Glutamate (R04173, EC 2.6.1.52). Catalysed by phosphoserine aminotransferase: 115999093, 116014460.
Step 3: O-Phospho-L-serine => L-Serine. O-Phospho-L-serine + H2O <=> L-Serine + Orthophosphate (R00582, EC 3.1.3.3). Catalysed by phosphoserine phosphatase: 116006858.

Betaine biosynthesis, choline => betaine (module M00555, complete in this genome):
Step 1: Choline => Betaine aldehyde. Choline + Oxygen + 2 Reduced ferredoxin + 2 H+ <=> Betaine aldehyde + 2 H2O + 2 Oxidized ferredoxin (R07409, EC 1.14.15.7). Catalysed by choline monooxygenase: 116002469.
Step 2: Betaine aldehyde => Betaine. Betaine aldehyde + NAD+ + H2O <=> Betaine + NADH + 2 H+ (R02565, EC 1.2.1.8). Catalysed by betaine-aldehyde dehydrogenase: 116010370, 116010371, 116021858; aldehyde dehydrogenase family 7 member A1: 115996535, 116010431. Alternatively: Betaine aldehyde + NADP+ + H2O <=> Betaine + NADPH + 2 H+ (R02566, EC 1.2.1.8). Catalysed by betaine-aldehyde dehydrogenase: 116010370, 116010371, 116021858; aldehyde dehydrogenase family 7 member A1: 115996535, 116010431.

Glycine cleavage system (module M00621, complete in this genome):
Step 1: Glycine + Lipoylprotein <=> [Protein]-S8-aminomethyldihydrolipoyllysine + CO2 (R03425, EC 1.4.4.2). Catalysed by glycine cleavage system P protein (glycine dehydrogenase): 116007130, 116021777.
Step 2: [Protein]-S8-aminomethyldihydrolipoyllysine + Tetrahydrofolate <=> Dihydrolipoylprotein + 5,10-Methylenetetrahydrofolate + Ammonia (R04125, EC 2.1.2.10). Catalysed by glycine cleavage system T protein (aminomethyltransferase): 116027363.
Step 3: Dihydrolipoylprotein => Lipoylprotein. Dihydrolipoylprotein + NAD+ <=> Lipoylprotein + NADH + H+ (R03815, EC 1.8.1.4). Catalysed by dihydrolipoyl dehydrogenase: 116001576, 116001578, 116002050, 116002052, 116002053, 116007436, 116028016, 116033581.
Step 4: From the substrate of step 2: Glycine + Tetrahydrofolate => Ammonia + 5,10-Methylenetetrahydrofolate. Glycine + Tetrahydrofolate + NAD+ <=> 5,10-Methylenetetrahydrofolate + Ammonia + CO2 + NADH + H+ (R01221, EC 1.4.1.27). Catalysed by glycine cleavage system P protein (glycine dehydrogenase): 116007130, 116021777; dihydrolipoyl dehydrogenase: 116001576, 116001578, 116002050, 116002052, 116002053, 116007436, 116028016, 116033581; glycine cleavage system T protein (aminomethyltransferase): 116027363; glycine cleavage system H protein: 116026657, 116026728.

Betaine degradation, bacteria, betaine => pyruvate (module M00975, partly present):
Step 1: Betaine => N,N-Dimethylglycine. Reaction R13016. No gene is listed for this step.
Step 2: N,N-Dimethylglycine => Sarcosine. Reaction R01564 or R01565 or R13028. No gene is listed for this step.
Step 3: Sarcosine => Glycine. Sarcosine + H2O + Oxygen <=> Glycine + Formaldehyde + Hydrogen peroxide (R00610, EC 1.5.3.1). Catalysed by sarcosine oxidase / L-pipecolate oxidase: 116006318, 116007600.
Step 4: Glycine <=> L-Serine. 5,10-Methylenetetrahydrofolate + Glycine + H2O <=> Tetrahydrofolate + L-Serine (R00945, EC 2.1.2.1). Catalysed by glycine hydroxymethyltransferase: 115996070, 116006961, 116012793, 116016508, 116026718, 116027158, 116028618.
Step 5: L-Serine => Pyruvate. L-Serine <=> Pyruvate + Ammonia (R00220, EC 4.3.1.19). Catalysed by threonine dehydratase: 116006625, 116030697.

Further reactions:
  L-Threonine <=> Glycine. L-Threonine <=> Glycine + Acetaldehyde (R00751, EC 4.1.2.48). Catalysed by threonine aldolase: 116013661.
  Aminoacetone => Methylglyoxal. Aminoacetone + H2O + Oxygen <=> Methylglyoxal + Ammonia + Hydrogen peroxide (R02529, EC 1.4.3.21). Catalysed by primary-amine oxidase: 115996287, 115997457, 116001130, 116001872, 116002835, 116025638, 116027177, 116027670.
  Glycine <=> Glyoxylate. Glycine + 2-Oxoglutarate <=> Glyoxylate + L-Glutamate (R00372, EC 2.6.1.4, 2.6.1.44). Catalysed by alanine-glyoxylate transaminase / (R)-3-amino-2-methylpropionate-pyruvate transaminase: 115998616, 116017305, 116020666; alanine-glyoxylate transaminase / serine-glyoxylate transaminase / serine-pyruvate transaminase: 116024740; glutamate--glyoxylate aminotransferase: 116025572.
  Glycine <=> L-Allothreonine. L-Allothreonine <=> Glycine + Acetaldehyde (R06171, EC 4.1.2.48). Catalysed by threonine aldolase: 116013661.
  L-Threonine => 2-Oxobutanoate. L-Threonine <=> 2-Oxobutanoate + Ammonia (R00996, EC 4.3.1.19). Catalysed by threonine dehydratase: 116006625, 116030697.
  L-Serine <=> Hydroxypyruvate. L-Serine + Pyruvate <=> Hydroxypyruvate + L-Alanine (R00585, EC 2.6.1.51). Catalysed by alanine-glyoxylate transaminase / serine-glyoxylate transaminase / serine-pyruvate transaminase: 116024740.
  L-Serine <=> Glycine. L-Serine + Glyoxylate <=> Hydroxypyruvate + Glycine (R00588, EC 2.6.1.45). Catalysed by alanine-glyoxylate transaminase / serine-glyoxylate transaminase / serine-pyruvate transaminase: 116024740.
  L-Serine <=> D-Serine (R00589, EC 5.1.1.18). Catalysed by serine racemase: 116000831.
  L-Serine => L-Tryptophan. L-Serine + Indoleglycerol phosphate <=> L-Tryptophan + D-Glyceraldehyde 3-phosphate + H2O (R02722, EC 4.2.1.20). Catalysed by tryptophan synthase alpha chain: 116024726; tryptophan synthase beta chain: 116021076, 116023178, 116028581; tryptophan synthase beta chain: 116022704.
  D-Glycerate <=> Hydroxypyruvate. D-Glycerate + NAD+ <=> Hydroxypyruvate + NADH + H+ (R01388, EC 1.1.1.29, 1.1.1.81). Catalysed by glycerate dehydrogenase: 115999232; glyoxylate/hydroxypyruvate reductase: 115997645, 116000972, 116015445.
  D-Glycerate <=> Hydroxypyruvate. D-Glycerate + NADP+ <=> Hydroxypyruvate + NADPH + H+ (R01392, EC 1.1.1.79, 1.1.1.81). Catalysed by glyoxylate/hydroxypyruvate reductase: 115997645, 116000972, 116015445.
  D-Glycerate => 3-Phospho-D-glycerate. ATP + D-Glycerate <=> ADP + 3-Phospho-D-glycerate (R01514, EC 2.7.1.31). Catalysed by D-glycerate 3-kinase: 116005528.
  2-Phospho-D-glycerate <=> 3-Phospho-D-glycerate (R01518, EC 5.4.2.11, 5.4.2.12). Catalysed by 2,3-bisphosphoglycerate-dependent phosphoglycerate mutase: 116007989, 116012367, 116021983; 2,3-bisphosphoglycerate-independent phosphoglycerate mutase: 116016595, 116024948; 2,3-bisphosphoglycerate-dependent phosphoglycerate mutase: 116026831.

Compounds on the reference map, across all species:
CO2; Ammonia; Pyruvate; Glycine; Glyoxylate; L-Aspartate; L-Serine; L-Tryptophan; L-Cysteine; Tetrahydrofolate; 2-Oxobutanoate; Choline; 5,10-Methylenetetrahydrofolate; Hydroxypyruvate; L-Threonine; 3-Phospho-D-glycerate; Sarcosine; D-Glycerate; L-Homoserine; Creatine; 5-Aminolevulinate; L-Aspartate 4-semialdehyde; Methylglyoxal; Betaine aldehyde; Guanidinoacetate; 2-Phospho-D-glycerate; Betaine; D-Serine; 1,3-Diaminopropane; O-Phospho-L-serine; N,N-Dimethylglycine; O-Phospho-L-homoserine; [Protein]-S8-aminomethyldihydrolipoyllysine; Aminoacetone; Lipoylprotein; L-Cystathionine; Phosphatidylserine; Dihydrolipoylprotein; 4-Phospho-L-aspartate; (R)-1-Aminopropan-2-ol; 3-Phosphonooxypyruvate; L-2,4-Diaminobutanoate; L-2-Amino-3-oxobutanoic acid; L-Allothreonine; Ectoine; N(gamma)-Acetyldiaminobutyrate; 5-Hydroxyectoine; N(alpha)-Acetyl-L-2,4-diaminobutyrate; (2S,3S)-2-Acetamido-3-hydroxy-4-aminobutyrate; 4-Amino-L-allothreonine

Modules complete in this genome:
  Serine biosynthesis, glycerate-3P => serine (M00020)
  Threonine biosynthesis, aspartate => homoserine => threonine (M00018)
  Betaine biosynthesis, choline => betaine (M00555)
  Glycine cleavage system (M00621)

Related pathways:
  Glycolysis / Gluconeogenesis; Citrate cycle (TCA cycle); Purine metabolism; Alanine, aspartate and glutamate metabolism; Cysteine and methionine metabolism; Valine, leucine and isoleucine biosynthesis; Lysine biosynthesis; Arginine and proline metabolism; Cyanoamino acid metabolism; D-Amino acid metabolism; Glycerophospholipid metabolism; Sphingolipid metabolism; Pyruvate metabolism; Glyoxylate and dicarboxylate metabolism; Propanoate metabolism; Porphyrin metabolism; Sulfur metabolism
